DUMP biosynthesis in Alectura lathami

Class: Pyrimidine metabolism. Proteins placed by automatic annotation (unreviewed entries).

Sub-pathway: dUMP from dCTP (dUTP route)
Step 2 of 2: dUTP diphosphatase (EC 3.6.1.23). Genes: Dut (ALELAT_R07887, A0A7L0WHL0)
  dUTP + H2O = dUMP + diphosphate + H(+) [RHEA:10248]
